Regulon: evm.TU.supercontig_14.220 targets
Species: Carica papaya
Database: PlantRegMap
Method: promoter scan with the factor's binding motif, no further support

Genes with the motif in their promoter (131):
evm.TU.supercontig_3.482, evm.TU.supercontig_1947.1, evm.TU.supercontig_3050.1, evm.TU.contig_47778, evm.TU.supercontig_133.8, evm.TU.supercontig_10.69, evm.TU.supercontig_106.38, evm.TU.supercontig_15.29, evm.TU.supercontig_178.3, evm.TU.supercontig_12.151, evm.TU.supercontig_59.17, evm.TU.supercontig_131.28, evm.TU.supercontig_63.44, evm.TU.supercontig_549.2, evm.TU.contig_38244, evm.TU.supercontig_993.1, evm.TU.supercontig_157.34, evm.TU.supercontig_1.290, evm.TU.supercontig_21.8, evm.TU.supercontig_116.41, evm.TU.supercontig_37.48, evm.TU.supercontig_107.50, evm.TU.supercontig_1.356, evm.TU.supercontig_257.1, evm.TU.supercontig_48.55,
evm.TU.supercontig_1463.1, evm.TU.supercontig_16.142, evm.TU.supercontig_369.6, evm.TU.supercontig_350.7, evm.TU.supercontig_46.41, evm.TU.supercontig_53.113, evm.TU.supercontig_211.25, evm.TU.supercontig_1188.2, evm.TU.supercontig_116.25, evm.TU.contig_45452, evm.TU.supercontig_66.107, evm.TU.supercontig_108.38, evm.TU.supercontig_938.2, evm.TU.supercontig_65.129, evm.TU.supercontig_1.64, evm.TU.supercontig_108.29, evm.TU.supercontig_67.4, evm.TU.supercontig_48.86, evm.TU.supercontig_21.126, evm.TU.supercontig_24.94, evm.TU.supercontig_371.6, evm.TU.supercontig_79.9, evm.TU.supercontig_263.20, evm.TU.supercontig_42.29, evm.TU.supercontig_117.29,
gevm.TU.contig_31116.2, evm.TU.supercontig_192.22, evm.TU.supercontig_139.65, evm.TU.supercontig_26.282, evm.TU.supercontig_1537.1, evm.TU.supercontig_20.103, evm.TU.supercontig_131.3, evm.TU.supercontig_119.46, evm.TU.supercontig_6.90, evm.TU.supercontig_3.435, evm.TU.supercontig_27.128, evm.TU.supercontig_28.69, gevm.TU.contig_29746.2, evm.TU.supercontig_75.51, evm.TU.supercontig_73.58, evm.TU.supercontig_9.293, evm.TU.supercontig_64.63, evm.TU.supercontig_80.63, evm.TU.supercontig_3.223, evm.TU.supercontig_122.35, evm.TU.supercontig_107.90, evm.TU.supercontig_188.6, evm.TU.contig_47002, evm.TU.supercontig_1.61, evm.TU.supercontig_50.38,
evm.TU.contig_33695, evm.TU.supercontig_51.158, evm.TU.supercontig_13.280, evm.TU.supercontig_16.145, evm.TU.supercontig_759.1, evm.TU.supercontig_9.169, evm.TU.supercontig_64.96, evm.TU.supercontig_12.252, evm.TU.supercontig_102.7, evm.TU.supercontig_3.99, evm.TU.supercontig_96.41, evm.TU.supercontig_181.8, evm.TU.supercontig_97.62, evm.TU.supercontig_69.50, evm.TU.supercontig_3317.1, evm.TU.supercontig_1296.2, evm.TU.supercontig_4.17, evm.TU.supercontig_68.48, evm.TU.supercontig_273.4, evm.TU.supercontig_211.24, evm.TU.supercontig_65.151, evm.TU.supercontig_62.120, evm.TU.supercontig_2.207, evm.TU.supercontig_179.48, evm.TU.supercontig_114.25,
evm.TU.contig_43064, evm.TU.supercontig_17.238, evm.TU.supercontig_6.347, evm.TU.supercontig_14.34, evm.TU.supercontig_21.215, evm.TU.contig_44260, evm.TU.supercontig_25.151, evm.TU.contig_35752, evm.TU.supercontig_5.266, evm.TU.supercontig_87.89, evm.TU.supercontig_244.1, evm.TU.supercontig_573.2, evm.TU.supercontig_245.2, evm.TU.supercontig_80.123, evm.TU.supercontig_24.46, evm.TU.supercontig_30.15, evm.TU.supercontig_39.44, evm.TU.supercontig_26.191, evm.TU.contig_31823, evm.TU.supercontig_43.47, evm.TU.contig_44851, evm.TU.supercontig_1059.1, evm.TU.supercontig_77.29, evm.TU.supercontig_27.176, evm.TU.supercontig_1.286,
evm.TU.supercontig_112.23, evm.TU.supercontig_513.2, evm.TU.supercontig_223.6, evm.TU.supercontig_75.43, evm.TU.supercontig_62.121, evm.TU.supercontig_3.517
